Central Metabolism in Ilumatobacter coccineus YM16 304
Subsystem of EMBL GEMs Ilumatobacter coccineus YM16 304, a genome-scale metabolic model of Ilumatobacter coccineus YM16 304. It holds 6 reactions and 11 genes.
The model file names no subsystems; reactions are grouped by the subsystem or pathway that their identifiers have in BiGG, VMH, KEGG or MetaCyc, so a group may be only a fragment of its pathway.

reaction | equation | compartment | EC | gene rule | PMID
Glycerol-3-phosphate dehydrogenase (FAD) | Flavin adenine dinucleotide oxidized + Glycerol 3-phosphate -> Dihydroxyacetone phosphate + Flavin adenine dinucleotide reduced | cytosol | 1.1.99.5 | WP_015441092.1 or WP_015442364.1 | -
Isobutyryl-CoA mutase | Butanoyl-CoA <-> Isobutyryl-CoA | cytosol | 5.4.99.13 | WP_015442458.1 and WP_051071492.1 | -
Inositol 2-dehydrogenase | Myo-Inositol + Nicotinamide adenine dinucleotide -> H+ + Nicotinamide adenine dinucleotide - reduced + 2-Inosose | cytosol | 1.1.1.18 | WP_015439663.1 or WP_015441007.1 | -
3-oxoacid CoA-transferase (Succinyl-CoA: acetoacetate) | Acetoacetate + Succinyl-CoA -> Acetoacetyl-CoA + Succinate | cytosol | 2.8.3.5 | WP_015441291.1 | -
Fumarate reductase / succinate dehydrogenase (irreversible) (periplasmic, membrane potential dissipating) | Menaquinone 8 [cytosol] + Succinate [cytosol] + 2 H+ [periplasm] -> Fumarate [cytosol] + 2 H+ [cytosol] + Menaquinol 8 [cytosol] | several | - | WP_015440311.1 and WP_041297981.1 and WP_083908197.1 | -
Pyruvate,phosphate dikinase. | ATP + Phosphate + Pyruvate -> AMP + H+ + Phosphoenolpyruvate + Diphosphate | cytosol | 2.7.9.1 | WP_015441836.1 | -

Genes: WP_015440311.1, WP_041297981.1, WP_083908197.1, WP_015441092.1, WP_015442364.1, WP_015442458.1, WP_051071492.1, WP_015439663.1, WP_015441007.1, WP_015441291.1, WP_015441836.1